Malonyl-CoA biosynthesis in Burkholderia paludis

Class: Lipid metabolism. Proteins placed by automatic annotation (unreviewed entries).

Sub-pathway: malonyl-CoA from acetyl-CoA
Step 1 of 1: biotin carboxylase (EC 6.3.4.14). Genes: BPA30113_03676 (A0A6J5E4Y6)
  N(6)-biotinyl-L-lysyl-[protein] + hydrogencarbonate + ATP = N(6)-carboxybiotinyl-L-lysyl-[protein] + ADP + phosphate + H(+) [RHEA:13501]
Step 1 of 1: acetyl-CoA carboxytransferase (EC 2.1.3.15). Genes: accD (BPA30113_00111, A0A6J5D9X6), accA (BPA30113_04231, A0A6J5EEF1)
  N(6)-carboxybiotinyl-L-lysyl-[protein] + acetyl-CoA = N(6)-biotinyl-L-lysyl-[protein] + malonyl-CoA [RHEA:54728]
